Organism: Amblyomma triste. Proteins placed by automatic annotation (unreviewed entries).

Sub-pathway: IMP from AMP
Step 1 of 1: AMP deaminase (EC 3.5.4.6). Genes: A0A023GDB2
  AMP + H2O + H(+) = IMP + NH4(+) [RHEA:14777]

Sub-pathway: IMP from hypoxanthine
Step 1 of 1: hypoxanthine phosphoribosyltransferase (EC 2.4.2.8). Genes: A0A023GGA5
  IMP + diphosphate = hypoxanthine + 5-phospho-alpha-D-ribose 1-diphosphate [RHEA:17973]

Pathway: IMP biosynthesis via salvage pathway (purine metabolism) in Amblyomma triste.
